One subsystem of AGORA2 Bacteroides thetaiotaomicron ERR1022331, a genome-scale metabolic model of Bacteroides thetaiotaomicron ERR1022331, version 2.01: 12 reactions and 19 genes.

- 2 ATP + L-glutamine + H2O + Bicarbonate -> 2 ADP + Carbamoyl phosphate + L-glutamate + 2 H+ + phosphate in the cytosol. Carbamoyl-Phosphate Synthase (Glutamine-Hydrolysing) (EC 6.3.5.5), encoded by (ERR1022331.contigs.RAST.CDS.1814 or ERR1022331.contigs.RAST.CDS.3752) and ERR1022331.contigs.RAST.CDS.3751.
- L-aspartate + Carbamoyl phosphate -> N-Carbamoyl-L-aspartate + H+ + phosphate in the cytosol. aspartate carbamoyltransferase (EC 2.1.3.2), encoded by ERR1022331.contigs.RAST.CDS.1868 or ERR1022331.contigs.RAST.CDS.1869.
- (S)-dihydroorotate + H2O <-> N-Carbamoyl-L-aspartate + H+ in the cytosol. Dihydroorotase (EC 3.5.2.3), encoded by ERR1022331.contigs.RAST.CDS.4235.
- ATP + L-glutamine + H2O + UTP -> ADP + CTP + L-glutamate + 2 H+ + phosphate in the cytosol. CTP Synthase (Glutamine) (EC 6.3.4.2), encoded by ERR1022331.contigs.RAST.CDS.3796.
- (S)-dihydroorotate + Ubiquinone-8 -> Orotate + Ubiquinol-8 in the cytosol. dihydoorotic acid dehydrogenase (quinone8) (EC 1.3.5.2), encoded by (ERR1022331.contigs.RAST.CDS.2310 and ERR1022331.contigs.RAST.CDS.2311) or ERR1022331.contigs.RAST.CDS.960.
- Orotate + 5-Phospho-alpha-D-ribose 1-diphosphate -> Orotidine 5-phosphate + Diphosphate in the cytosol. Orotidine-5-phosphate pyrophosphate phosphoribosyltransferase (EC 2.4.2.10), encoded by ERR1022331.contigs.RAST.CDS.1602.
- H+ + Orotidine 5-phosphate -> CO2 + UMP in the cytosol. Orotidine-5-Phosphate Decarboxylase (EC 4.1.1.23), encoded by ERR1022331.contigs.RAST.CDS.4006.
- (S)-dihydroorotate + Menaquinone 8 -> Menaquinol 8 + Orotate in the cytosol. dihydroorotic acid (menaquinone-8) (EC 1.3.5.2), encoded by (ERR1022331.contigs.RAST.CDS.2310 and ERR1022331.contigs.RAST.CDS.2311) or ERR1022331.contigs.RAST.CDS.960.
- ATP + Uridine -> ADP + H+ + UMP in the cytosol. Uridine Kinase (ATP:Uridine) (EC 2.7.1.213, 2.7.1.48), encoded by ERR1022331.contigs.RAST.CDS.4288 or ERR1022331.contigs.RAST.CDS.1172.
- GTP + Uridine -> GDP + H+ + UMP in the cytosol. uridine kinase (GTP:Uridine) (EC 2.7.1.48), encoded by ERR1022331.contigs.RAST.CDS.4288 or ERR1022331.contigs.RAST.CDS.1172.
- ITP(3-) + Uridine -> H+ + IDP(3-) + UMP in the cytosol. uridine kinase (ITP:Uridine) (EC 2.7.1.48), encoded by ERR1022331.contigs.RAST.CDS.4288 or ERR1022331.contigs.RAST.CDS.1172.
- alpha-D-Ribose 5-phosphate + uracil <-> H2O + Pseudouridine 5-phosphate in the cytosol. yUMP synthetase (EC 4.2.1.70), encoded by (ERR1022331.contigs.RAST.CDS.3978 and ERR1022331.contigs.RAST.CDS.2966) or (ERR1022331.contigs.RAST.CDS.4570 and ERR1022331.contigs.RAST.CDS.1809 and unknown gene and ERR1022331.contigs.RAST.CDS.1621 and unknown genes.

Genes: ERR1022331.contigs.RAST.CDS.1868, ERR1022331.contigs.RAST.CDS.1869, ERR1022331.contigs.RAST.CDS.1814, ERR1022331.contigs.RAST.CDS.3752, ERR1022331.contigs.RAST.CDS.3751, ERR1022331.contigs.RAST.CDS.3796, ERR1022331.contigs.RAST.CDS.2310, ERR1022331.contigs.RAST.CDS.2311, ERR1022331.contigs.RAST.CDS.960, ERR1022331.contigs.RAST.CDS.4235, ERR1022331.contigs.RAST.CDS.4006, ERR1022331.contigs.RAST.CDS.1602, ERR1022331.contigs.RAST.CDS.4288, ERR1022331.contigs.RAST.CDS.1172, ERR1022331.contigs.RAST.CDS.3978, ERR1022331.contigs.RAST.CDS.2966, ERR1022331.contigs.RAST.CDS.4570, ERR1022331.contigs.RAST.CDS.1809, ERR1022331.contigs.RAST.CDS.1621

Subsystem: Pyrimidine synthesis